A KEGG organism pathway
Organism: Streptomyces griseoviridis (Prokaryotes > Bacteria > Actinomycetota > Streptomyces)
Derived from the reference map by orthology, which does not show that the pathway is active here.

## Interactions and regulation (reference wiring, genes placed by orthology)
bla inhibits beta-Lactam antibiotics.
beta-Lactam antibiotics inhibits ELQ87_14135 [mrcA], mrdA and ELQ87_28860 [ftsI].
beta-Lactam antibiotics indirectly activates ELQ87_13840 [oppA] group (ELQ87_13840 [oppA], ELQ87_13835 [oppB], ELQ87_13830 [oppC], ELQ87_13825 [oppD], ELQ87_13820 [oppF]).
beta-Lactam antibiotics activates ELQ87_16330 [blaR1]/ELQ87_35460 [blaR1].
ELQ87_13840 [oppA] group indirectly activates ELQ87_13215 [nagZ]/ELQ87_24805 [nagZ].

## Genes
ELQ87_13215: glycoside hydrolase family 3 protein [K01207; EC 3.2.1.52]
ELQ87_24805: glycoside hydrolase family 3 protein [K01207; EC 3.2.1.52]
ELQ87_13840: ABC transporter substrate-binding protein [K15580]
ELQ87_13835: ABC transporter permease [K15581]
ELQ87_13830: ABC transporter permease [K15582]
ELQ87_13825: ABC transporter ATP-binding protein [K15583]
ELQ87_13820: dipeptide ABC transporter ATP-binding protein [K10823]
ELQ87_16330: M56 family peptidase [K02172]
ELQ87_35460: M56 family peptidase [K02172]
bla (ELQ87_26765): class A beta-lactamase [K17836; EC 3.5.2.6]
ELQ87_14135: penicillin-binding protein [K05366; EC 2.4.99.28, 3.4.16.4]
mrdA (ELQ87_26310): penicillin-binding protein 2 [K05515; EC 3.4.16.4]
ELQ87_28860: penicillin-binding protein 2 [K03587; EC 3.4.16.4]

The pathway described above: beta-Lactam resistance - Streptomyces griseoviridis
KEGG pathway sgd01501
Class: Human Diseases > Drug resistance: antimicrobial

The beta-lactam antibiotics are the most widely used group of antibiotics, which exert their effect by interfering with the structural crosslinking of peptidoglycans in bacterial cell walls. Over the past decades, a rapid increase in the number of beta-lactam-resistant clinical isolates is observed. Bacterial resistance to beta-lactam antibiotics can be achieved by any of the following strategies: producing inactivating enzymes called beta-lactamases, altering the beta-lactam targets of penicillin-binding proteins (PBPs), reducing transport of beta-lactams into the periplasmic space via changes in porins, and using the mechanisms for exclusion of beta-lactams by way of efflux pumps. Resistance may result from intrinsic properties of organisms, through gene mutations, and through plasmid- and transposon-specified genes.
